L-threonine degradation via oxydo-reductase pathway in Flavobacterium alvei

Class: Amino-acid degradation. Proteins placed by automatic annotation (unreviewed entries).

Sub-pathway: glycine from L-threonine
Step 2 of 2: glycine C-acetyltransferase (EC 2.3.1.29). Genes: kbl (C3L50_07940, A0A2S5ABI6)
  glycine + acetyl-CoA = (2S)-2-amino-3-oxobutanoate + CoA [RHEA:20736]
